Organism: Streptococcus gwangjuensis. Proteins placed by automatic annotation (unreviewed entries).

Sub-pathway: L-homoserine from L-aspartate
Step 1 of 3: aspartate kinase (EC 2.7.2.4). Genes: D7D53_00840 (A0A387B287)
  L-aspartate + ATP = 4-phospho-L-aspartate + ADP [RHEA:23776]
Step 2 of 3: aspartate-semialdehyde dehydrogenase (EC 1.2.1.11). Genes: asd (D7D53_04590, A0A387B089)
  L-aspartate 4-semialdehyde + phosphate + NADP(+) = 4-phospho-L-aspartate + NADPH + H(+) [RHEA:24284]
Step 3 of 3: homoserine dehydrogenase (EC 1.1.1.3). Genes: D7D53_05175 (A0A387AXS2)
  L-homoserine + NADP(+) = L-aspartate 4-semialdehyde + NADPH + H(+) [RHEA:15761]

Sub-pathway: L-methionine from L-homocysteine (MetE route)
Step 1 of 1: 5-methyltetrahydropteroyltriglutamate--homocysteine S-methyltransferase (EC 2.1.1.14). Genes: metE (D7D53_01155, A0A387B2E7)
  5-methyltetrahydropteroyltri-L-glutamate + L-homocysteine = tetrahydropteroyltri-L-glutamate + L-methionine [RHEA:21196]

Sub-pathway: O-acetyl-L-homoserine from L-homoserine
Step 1 of 1: homoserine O-acetyltransferase (EC 2.3.1.31). Genes: metAA (D7D53_01520, A0A387B8W2)
  L-homoserine + acetyl-CoA = O-acetyl-L-homoserine + CoA [RHEA:13701]

Pathway: L-methionine biosynthesis via de novo pathway (amino-acid biosynthesis) in Streptococcus gwangjuensis.
